ATP1B4: predicted functional interactions
Reactome functional interaction network. Organism: Homo sapiens.

ATP1B4 has a predicted functional interaction (classifier score) with ATP1A3 (0.91).